Folate Metabolism in Polynucleobacter duraquae MWH MoK4
Subsystem of EMBL GEMs Polynucleobacter duraquae MWH MoK4, a genome-scale metabolic model of Polynucleobacter duraquae MWH MoK4. It holds 13 reactions and 9 genes.
The model file names no subsystems; reactions are grouped by the subsystem or pathway that their identifiers have in BiGG, VMH, KEGG or MetaCyc, so a group may be only a fragment of its pathway.

1. Alkaline phosphatase  Dihydroneopterin (AKP1), EC 3.1.3.1
   2-Amino-4-hydroxy-6-(erythro-1,2,3-trihydroxypropyl)dihydropteridine triphosphate + 3 H2O => Dihydroneopterin + 2 H+ + 3 Phosphate  (cytosol)
   Genes: WP_082091890.1

2. Glycolaldehyde dehydrogenase (GCALDD), EC 1.2.1.21
   Glycolaldehyde + H2O + NAD+ => Glycolate + 2 H+ + NADH  (cytosol)
   Genes: WP_046329785.1

3. 2-amino-4-hydroxy-6-hydroxymethyldihydropteridine diphosphokinase (HPPK)
   ATP + 2 Amino 4 hydroxy 6 hydroxymethyl 7 8 dihydropteridine => AMP + H+ + 2 Amino 4 hydroxy 6 hydroxymethyl 7 8 dihydropteridine diphosphate  (cytosol)
   Genes: WP_046330753.1

4. Dihydropteroate synthase (FOLD3), EC 2.5.1.15
   4-Aminobenzoate + 2 Amino 4 hydroxy 6 hydroxymethyl 7 8 dihydropteridine diphosphate => Dihydropteroate + Diphosphate  (cytosol)
   Genes: WP_046329975.1 or WP_046330753.1

5. Methylenetetrahydrofolate dehydrogenase (NADP) (MTHFD), EC 1.5.1.5
   5,10-Methylenetetrahydrofolate + NADP+ <=> 5,10-Methenyltetrahydrofolate + NADPH  (cytosol)
   Genes: WP_046330261.1

6. Methenyltetrahydrofolate cyclohydrolase (MTHFC), EC 3.5.4.9
   H2O + 5,10-Methenyltetrahydrofolate <=> 10-Formyltetrahydrofolate + H+  (cytosol)
   Genes: WP_046330261.1

7. Formyltetrahydrofolate deformylase (FTHFD), EC 3.5.1.10
   10-Formyltetrahydrofolate + H2O => Formate + H+ + 5,6,7,8-Tetrahydrofolate  (cytosol)
   Genes: WP_046329890.1

8. Formate-tetrahydrofolate ligase (FTHFLi), EC 6.3.4.3
   ATP + Formate + 5,6,7,8-Tetrahydrofolate => 10-Formyltetrahydrofolate + ADP + Phosphate  (cytosol)

9. Tetrahydrofolate aminomethyltransferase (THFAT), EC 2.1.2.10
   H2O + 5,10-Methenyltetrahydrofolate => 5-Formyltetrahydrofolate + H+  (cytosol)
   Genes: WP_046329560.1

10. Aminomethyltransferase (FOMETRi), EC 2.1.2.10
   5-Formyltetrahydrofolate + H+ => H2O + 5,10-Methenyltetrahydrofolate  (cytosol)

11. 5 10 methylenetetrahydrofolatereductase  NADPH (MTHFR3), EC 1.5.1.20
   2 H+ + 5,10-Methylenetetrahydrofolate + NADPH => 5-Methyltetrahydrofolate + NADP+  (cytosol)
   Genes: WP_046330957.1

12. Dihydrofolate reductase (DHFOR2)
   7,8-Dihydrofolate + NADP+ <=> NADPH + Folate  (cytosol)
   Genes: WP_046330583.1

13. Folate reductase (FOLR2), EC 1.5.1.3
   NADPH + Folate => 7,8-Dihydrofolate + NADP+  (cytosol)
   Genes: WP_046330583.1

Genes: WP_082091890.1, WP_046330583.1, WP_046329975.1, WP_046330753.1, WP_046329890.1, WP_046329785.1, WP_046330261.1, WP_046330957.1, WP_046329560.1